L-serine biosynthesis in Flavobacterium croceum DSM 17960

Class: Amino-acid biosynthesis. Proteins placed by automatic annotation (unreviewed entries).

Sub-pathway: L-serine from 3-phospho-D-glycerate
Step 2 of 3: phosphoserine transaminase (EC 2.6.1.52). Genes: serC (Q361_11186, A0A2S4N6N5)
  O-phospho-L-serine + 2-oxoglutarate = 3-phosphooxypyruvate + L-glutamate [RHEA:14329]
  4-(phosphooxy)-L-threonine + 2-oxoglutarate = (R)-3-hydroxy-2-oxo-4-phosphooxybutanoate + L-glutamate [RHEA:16573]
